Pathway: Lysine biosynthesis - Pseudomonas allii To-1
KEGG pathway pdal00300
Organism: Pseudomonas allii To-1 (Prokaryotes > Bacteria > other Gammaproteobacteria > Pseudomonadales)
The steps and any description are KEGG's general ones. This genome's genes are matched to them by orthology.
Only part of this genome's gene assignments is listed here.
Class: Metabolism > Amino acid metabolism

Reactions
* (2S,4S)-4-Hydroxy-2,3,4,5-tetrahydrodipicolinate => 2,3,4,5-Tetrahydrodipicolinate. 2,3,4,5-Tetrahydrodipicolinate + NAD+ + H2O <=> (2S,4S)-4-Hydroxy-2,3,4,5-tetrahydrodipicolinate + NADH + H+ (R04198, EC 1.17.1.8). Catalysed by 4-hydroxy-tetrahydrodipicolinate reductase: dapB (PALTO1_50850).
* (2S,4S)-4-Hydroxy-2,3,4,5-tetrahydrodipicolinate => 2,3,4,5-Tetrahydrodipicolinate. 2,3,4,5-Tetrahydrodipicolinate + NADP+ + H2O <=> (2S,4S)-4-Hydroxy-2,3,4,5-tetrahydrodipicolinate + NADPH + H+ (R04199, EC 1.17.1.8). Catalysed by 4-hydroxy-tetrahydrodipicolinate reductase: dapB.
* LL-2,6-Diaminoheptanedioate <=> meso-2,6-Diaminoheptanedioate (R02735, EC 5.1.1.7). Catalysed by diaminopimelate epimerase: dapF_2 (PALTO1_57350).
* 2,3,4,5-Tetrahydrodipicolinate => N-Succinyl-2-L-amino-6-oxoheptanedioate. Succinyl-CoA + 2,3,4,5-Tetrahydrodipicolinate + H2O <=> CoA + N-Succinyl-2-L-amino-6-oxoheptanedioate (R04365, EC 2.3.1.117). Catalysed by 2,3,4,5-tetrahydropyridine-2,6-dicarboxylate N-succinyltransferase: dapD (PALTO1_12300).
